Protein glycosylation in Pochonia chlamydosporia 170

Class: Protein modification. Proteins placed by automatic annotation (unreviewed entries).

Member: UDP-N-acetylglucosamine--dolichyl-phosphate N-acetylglucosaminephosphotransferase (EC 2.7.8.15). Genes: VFPPC_03918 (A0A179F2Q0)
  a di-trans,poly-cis-dolichyl phosphate + UDP-N-acetyl-alpha-D-glucosamine = an N-acetyl-alpha-D-glucosaminyl-diphospho-di-trans,poly-cis-dolichol + UMP [RHEA:13289]
Member: dolichyldiphosphatase (EC 3.6.1.43). Genes: VFPPC_14689 (A0A179FEB1)
  a di-trans,poly-cis-dolichyl diphosphate + H2O = a di-trans,poly-cis-dolichyl phosphate + phosphate + H(+) [RHEA:14385]
Member: dolichyl-phosphate-mannose--protein mannosyltransferase (EC 2.4.1.109). Genes: VFPPC_06707 (A0A179F579), VFPPC_12794 (A0A179G3V1), VFPPC_01876 (A0A179G963)
  a di-trans,poly-cis-dolichyl beta-D-mannosyl phosphate + L-seryl-[protein] = 3-O-(alpha-D-mannosyl)-L-seryl-[protein] + a di-trans,poly-cis-dolichyl phosphate + H(+) [RHEA:17377]
  a di-trans,poly-cis-dolichyl beta-D-mannosyl phosphate + L-threonyl-[protein] = 3-O-(alpha-D-mannosyl)-L-threonyl-[protein] + a di-trans,poly-cis-dolichyl phosphate + H(+) [RHEA:53396]
Member: dolichyl-phosphate beta-D-mannosyltransferase (EC 2.4.1.83). Genes: VFPPC_14756 (A0A179EZL4)
  a di-trans,poly-cis-dolichyl phosphate + GDP-alpha-D-mannose = a di-trans,poly-cis-dolichyl beta-D-mannosyl phosphate + GDP [RHEA:21184]
Member: dolichyl-diphosphooligosaccharide--protein glycotransferase (EC 2.4.99.18). Genes: VFPPC_00333 (A0A179G380)
  a di-trans,poly-cis-dolichyl diphosphooligosaccharide + L-asparaginyl-[protein] = N(4)-(oligosaccharide-(1->4)-N-acetyl-beta-D-glucosaminyl-(1->4)-N-acetyl-beta-D-glucosaminyl)-L-asparaginyl-[protein] + a di-trans,poly-cis-dolichyl diphosphate + H(+) [RHEA:22980]
Member: GDP-Man:Man2GlcNAc2-PP-dolichol alpha-1,6-mannosyltransferase (EC 2.4.1.257); GDP-Man:Man1GlcNAc2-PP-dolichol alpha-1,3-mannosyltransferase (EC 2.4.1.132). Genes: VFPPC_02331 (A0A179FWK2)
  an alpha-D-Man-(1->3)-beta-D-Man-(1->4)-beta-D-GlcNAc-(1->4)-alpha-D-GlcNAc-diphospho-di-trans,poly-cis-dolichol + GDP-alpha-D-mannose = an alpha-D-Man-(1->3)-[alpha-D-Man-(1->6)]-beta-D-Man-(1->4)-beta-D-GlcNAc-(1->4)-alpha-D-GlcNAc-diphospho-di-trans,poly-cis-dolichol + GDP + H(+) [RHEA:29519]
  a beta-D-Man-(1->4)-beta-D-GlcNAc-(1->4)-alpha-D-GlcNAc-diphospho-di-trans,poly-cis-dolichol + GDP-alpha-D-mannose = an alpha-D-Man-(1->3)-beta-D-Man-(1->4)-beta-D-GlcNAc-(1->4)-alpha-D-GlcNAc-diphospho-di-trans,poly-cis-dolichol + GDP + H(+) [RHEA:29515]
Member: GDP-Man:Man3GlcNAc2-PP-dolichol alpha-1,2-mannosyltransferase (EC 2.4.1.131). Genes: VFPPC_01052 (A0A179G665)
  an alpha-D-Man-(1->3)-[alpha-D-Man-(1->6)]-beta-D-Man-(1->4)-beta-D-GlcNAc-(1->4)-alpha-D-GlcNAc-diphospho-di-trans,poly-cis-dolichol + 2 GDP-alpha-D-mannose = an alpha-D-Man-(1->2)-alpha-D-Man-(1->2)-alpha-D-Man-(1->3)-[alpha-D-Man-(1->6)]-beta-D-Man-(1->4)-beta-D-GlcNAc-(1->4)-alpha-D-GlcNAc-diphospho-di-trans,poly-cis-dolichol + 2 GDP + 2 H(+) [RHEA:29523]
Member: dolichyl-P-Man:Man5GlcNAc2-PP-dolichol alpha-1,3-mannosyltransferase (EC 2.4.1.258). Genes: VFPPC_13737 (A0A179FT77)
  an alpha-D-Man-(1->2)-alpha-D-Man-(1->2)-alpha-D-Man-(1->3)-[alpha-D-Man-(1->6)]-beta-D-Man-(1->4)-beta-D-GlcNAc-(1->4)-alpha-D-GlcNAc-diphospho-di-trans,poly-cis-dolichol + a di-trans,poly-cis-dolichyl beta-D-mannosyl phosphate = an alpha-D-Man-(1->2)-alpha-D-Man-(1->2)-alpha-D-Man-(1->3)-[alpha-D-Man-(1->3)-alpha-D-Man-(1->6)]-beta-D-Man-(1->4)-beta-D-GlcNAc-(1->4)-alpha-D-GlcNAc-diphospho-di-trans,poly-cis-dolichol + a di-trans,poly-cis-dolichyl phosphate + H(+) [RHEA:29527]
Member: dolichyl-P-Man:Man7GlcNAc2-PP-dolichol alpha-1,6-mannosyltransferase (EC 2.4.1.260). Genes: VFPPC_16459 (A0A179FDG2)
  an alpha-D-Man-(1->2)-alpha-D-Man-(1->2)-alpha-D-Man-(1->3)-[alpha-D-Man-(1->2)-alpha-D-Man-(1->3)-alpha-D-Man-(1->6)]-beta-D-Man-(1->4)-beta-D-GlcNAc-(1->4)-alpha-D-GlcNAc-diphospho-di-trans,poly-cis-dolichol + a di-trans,poly-cis-dolichyl beta-D-mannosyl phosphate = an alpha-D-Man-(1->2)-alpha-D-Man-(1->2)-alpha-D-Man-(1->3)-[alpha-D-Man-(1->2)-alpha-D-Man-(1->3)-[alpha-D-Man-(1->6)]-alpha-D-Man-(1->6)]-beta-D-Man-(1->4)-beta-D-GlcNAc-(1->4)-alpha-D-GlcNAc-diphospho-di-trans,poly-cis-dolichol + a di-trans,poly-cis-dolichyl phosphate + H(+) [RHEA:29535]
Member: dolichyl-P-Glc:Glc2Man9GlcNAc2-PP-dolichol alpha-1,2-glucosyltransferase (EC 2.4.1.256). Genes: VFPPC_04984 (A0A179FT49)
  an alpha-D-Glc-(1->3)-alpha-D-Glc-(1->3)-alpha-D-Man-(1->2)-alpha-D-Man-(1->2)-alpha-D-Man-(1->3)-[alpha-D-Man-(1->2)-alpha-D-Man-(1->3)-[alpha-D-Man-(1->2)-alpha-D-Man-(1->6)]-alpha-D-Man-(1->6)]-beta-D-Man-(1->4)-beta-D-GlcNAc-(1->4)-alpha-D-GlcNAc-diphospho-di-trans,poly-cis-dolichol + a di-trans,poly-cis-dolichyl beta-D-glucosyl phosphate = a alpha-D-Glc-(1->2)-alpha-D-Glc-(1->3)-alpha-D-Glc-(1->3)-alpha-D-Man-(1->2)-alpha-D-Man-(1->2)-alpha-D-Man-(1->3)-[alpha-D-Man-(1->2)-alpha-D-Man-(1->3)-[alpha-D-Man-(1->2)-alpha-D-Man-(1->6)]-alpha-D-Man-(1->6)]-beta-D-Man-(1->4)-beta-D-GlcNAc-(1->4)-alpha-D-GlcNAc-diphospho-di-trans,poly-cis-dolichol + a di-trans,poly-cis-dolichyl phosphate + H(+) [RHEA:29543]
Member: dolichyl-P-Glc:Glc1Man9GlcNAc2-PP-dolichol alpha-1,3-glucosyltransferase (EC 2.4.1.265). Genes: VFPPC_18082 (A0A219APY4)
  an alpha-D-Glc-(1->3)-alpha-D-Man-(1->2)-alpha-D-Man-(1->2)-alpha-D-Man-(1->3)-[alpha-D-Man-(1->2)-alpha-D-Man-(1->3)-[alpha-D-Man-(1->2)-alpha-D-Man-(1->6)]-alpha-D-Man-(1->6)]-beta-D-Man-(1->4)-beta-D-GlcNAc-(1->4)-alpha-D-GlcNAc-diphospho-di-trans,poly-cis-dolichol + a di-trans,poly-cis-dolichyl beta-D-glucosyl phosphate = an alpha-D-Glc-(1->3)-alpha-D-Glc-(1->3)-alpha-D-Man-(1->2)-alpha-D-Man-(1->2)-alpha-D-Man-(1->3)-[alpha-D-Man-(1->2)-alpha-D-Man-(1->3)-[alpha-D-Man-(1->2)-alpha-D-Man-(1->6)]-alpha-D-Man-(1->6)]-beta-D-Man-(1->4)-beta-D-GlcNAc-(1->4)-alpha-D-GlcNAc-diphospho-di-trans,poly-cis-dolichol + a di-trans,poly-cis-dolichyl phosphate + H(+) [RHEA:31307]
Member: ditrans,polycis-polyprenyl diphosphate synthase [(2E,6E)-farnesyl diphosphate specific] (EC 2.5.1.87). Genes: VFPPC_09205 (A0A179FE59)
  n isopentenyl diphosphate + (2E,6E)-farnesyl diphosphate = a di-trans,poly-cis-polyprenyl diphosphate + n diphosphate [RHEA:53008]
Member: mannosyl-oligosaccharide 1,2-alpha-mannosidase (EC 3.2.1.113). Genes: VFPPC_00495 (A0A179G3W1), VFPPC_01697 (A0A179G9D1)
  N(4)-(alpha-D-Man-(1->2)-alpha-D-Man-(1->2)-alpha-D-Man-(1->3)-[alpha-D-Man-(1->2)-alpha-D-Man-(1->3)-[alpha-D-Man-(1->2)-alpha-D-Man-(1->6)]-alpha-D-Man-(1->6)]-beta-D-Man-(1->4)-beta-D-GlcNAc-(1->4)-beta-D-GlcNAc)-L-asparaginyl-[protein] (N-glucan mannose isomer 9A1,2,3B1,2,3) + 4 H2O = N(4)-(alpha-D-Man-(1->3)-[alpha-D-Man-(1->3)-[alpha-D-Man-(1->6)]-alpha-D-Man-(1->6)]-beta-D-Man-(1->4)-beta-D-GlcNAc-(1->4)-beta-D-GlcNAc)-L-asparaginyl-[protein] (N-glucan mannose isomer 5A1,2) + 4 beta-D-mannose [RHEA:56008]
  N(4)-(alpha-D-Man-(1->2)-alpha-D-Man-(1->2)-alpha-D-Man-(1->3)-[alpha-D-Man-(1->3)-[alpha-D-Man-(1->2)-alpha-D-Man-(1->6)]-alpha-D-Man-(1->6)]-beta-D-Man-(1->4)-beta-D-GlcNAc-(1->4)-beta-D-GlcNAc)-L-asparaginyl-[protein] (N-glucan mannose isomer 8A1,2,3B1,3) + 3 H2O = N(4)-(alpha-D-Man-(1->3)-[alpha-D-Man-(1->3)-[alpha-D-Man-(1->6)]-alpha-D-Man-(1->6)]-beta-D-Man-(1->4)-beta-D-GlcNAc-(1->4)-beta-D-GlcNAc)-L-asparaginyl-[protein] (N-glucan mannose isomer 5A1,2) + 3 beta-D-mannose [RHEA:56028]
Member: mannosyl-oligosaccharide 1,2-alpha-mannosidase (EC 3.2.1.113). Genes: VFPPC_14080 (A0A179F4V8)
  N(4)-(alpha-D-Man-(1->2)-alpha-D-Man-(1->2)-alpha-D-Man-(1->3)-[alpha-D-Man-(1->3)-[alpha-D-Man-(1->2)-alpha-D-Man-(1->6)]-alpha-D-Man-(1->6)]-beta-D-Man-(1->4)-beta-D-GlcNAc-(1->4)-beta-D-GlcNAc)-L-asparaginyl-[protein] (N-glucan mannose isomer 8A1,2,3B1,3) + 3 H2O = N(4)-(alpha-D-Man-(1->3)-[alpha-D-Man-(1->3)-[alpha-D-Man-(1->6)]-alpha-D-Man-(1->6)]-beta-D-Man-(1->4)-beta-D-GlcNAc-(1->4)-beta-D-GlcNAc)-L-asparaginyl-[protein] (N-glucan mannose isomer 5A1,2) + 3 beta-D-mannose [RHEA:56028]
  N(4)-(alpha-D-Man-(1->2)-alpha-D-Man-(1->2)-alpha-D-Man-(1->3)-[alpha-D-Man-(1->2)-alpha-D-Man-(1->3)-[alpha-D-Man-(1->2)-alpha-D-Man-(1->6)]-alpha-D-Man-(1->6)]-beta-D-Man-(1->4)-beta-D-GlcNAc-(1->4)-beta-D-GlcNAc)-L-asparaginyl-[protein] (N-glucan mannose isomer 9A1,2,3B1,2,3) + 4 H2O = N(4)-(alpha-D-Man-(1->3)-[alpha-D-Man-(1->3)-[alpha-D-Man-(1->6)]-alpha-D-Man-(1->6)]-beta-D-Man-(1->4)-beta-D-GlcNAc-(1->4)-beta-D-GlcNAc)-L-asparaginyl-[protein] (N-glucan mannose isomer 5A1,2) + 4 beta-D-mannose [RHEA:56008]
Member: polyprenal reductase (EC 1.3.1.94). Genes: VFPPC_02706 (A0A179FX49)
  a di-trans,poly-cis-dolichal + NADP(+) = a di-trans,poly-cis-polyprenal + NADPH + H(+) [RHEA:80727]
Other members. Genes: VFPPC_10364 (A0A179F0G9), VFPPC_16821 (A0A179F3K4), VFPPC_11076 (A0A179FBX5), VFPPC_07567 (A0A179FL54), VFPPC_08072 (A0A179FMZ6), VFPPC_08215 (A0A179FNV7), VFPPC_04254 (A0A179FQM8), VFPPC_04306 (A0A179FSJ4), VFPPC_04623 (A0A179FTC6), VFPPC_05043 (A0A179FUG5), VFPPC_15547 (A0A179FY58), VFPPC_03161 (A0A179FYQ0), VFPPC_12649 (A0A179FZV8), VFPPC_13429 (A0A179G044), VFPPC_12714 (A0A179G3T5), VFPPC_00393 (A0A179G4L6), VFPPC_15336 (A0A179G784)
